Organism: Oryza brachyantha
Source: MapMan bin assignment (PLAZA 5.0)

Component (3):
LOC102710229 OB03G40770 OB11G19230

Component Sec24 (3):
OB0076G10050, OB11G20680, OB12G19010

MapMan bin: Vesicle trafficking > ER export trafficking > Coat protein II (COPII) coatomer machinery > coat protein complex > Sec23/24 cargo adaptor subcomplex
Identifier: 22.1.1.1.3
Parent bin: Vesicle trafficking > ER export trafficking > Coat protein II (COPII) coatomer machinery > coat protein complex
Child terms with annotated genes: Vesicle trafficking > ER export trafficking > Coat protein II (COPII) coatomer machinery > coat protein complex > Sec23/24 cargo adaptor subcomplex > component Sec23 (3); Vesicle trafficking > ER export trafficking > Coat protein II (COPII) coatomer machinery > coat protein complex > Sec23/24 cargo adaptor subcomplex > component Sec24 (3)
